Organism: Chlamydomonas reinhardtii
Source: MapMan bin assignment (PLAZA 5.0)

Genes assigned to this bin (4):
- CHLRE_07g316992v5 (uncharacterized protein)
- CHLRE_12g536000v5 (uncharacterized protein)
- CHLRE_12g536050v5 (uncharacterized protein)
- CHLRE_16g656500v5 (uncharacterized protein)

MapMan bin: Lipid metabolism > lipid trafficking > endoplasmic reticulum-plastid lipid transfer > phospholipid transverse translocation > ALA-ALIS flippase complex > P4-type ATPase component ALA
Identifier: 5.8.2.1.1.1
Parent bin: Lipid metabolism > lipid trafficking > endoplasmic reticulum-plastid lipid transfer > phospholipid transverse translocation > ALA-ALIS flippase complex
